External stimuli response > pathogen > pattern-triggered immunity (PTI) network > fungal elicitor response > CERK1-LYK5 chitin receptor complex
Olea europaea, MapMan bin assignment (PLAZA 5.0)

Identifier: 26.9.1.2.1
Parent bin: External stimuli response > pathogen > pattern-triggered immunity (PTI) network > fungal elicitor response
Child terms with annotated genes: External stimuli response > pathogen > pattern-triggered immunity (PTI) network > fungal elicitor response > CERK1-LYK5 chitin receptor complex > component LYK5 (1); External stimuli response > pathogen > pattern-triggered immunity (PTI) network > fungal elicitor response > CERK1-LYK5 chitin receptor complex > component CERK1 (2)

External stimuli response > pathogen > pattern-triggered immunity (PTI) network > fungal elicitor response > CERK1-LYK5 chitin receptor complex > component LYK5 (1):
- Oeu013946.1

External stimuli response > pathogen > pattern-triggered immunity (PTI) network > fungal elicitor response > CERK1-LYK5 chitin receptor complex > component CERK1 (2):
Oeu036558.1, Oeu041263.1
